A KEGG organism pathway
Organism: Weeksella virosa (Prokaryotes > Bacteria > Bacteroidota > Weeksella)
The steps and any description are KEGG's general ones. This genome's genes are matched to them by orthology.

## Reactions
  2-Hydroxy-6-ketononatrienedioate => 2-Hydroxy-2,4-pentadienoate. 2-Hydroxy-6-ketononatrienedioate + H2O <=> 2-Hydroxy-2,4-pentadienoate + Fumarate (R06789, EC 3.7.1.14). Catalysed by 2-hydroxy-6-oxonona-2,4-dienedioate hydrolase: Weevi_0693.
  Phenylacetic acid => Phenylacetyl-CoA. ATP + Phenylacetic acid + CoA <=> AMP + Diphosphate + Phenylacetyl-CoA (R02539, EC 6.2.1.30). Catalysed by phenylacetate-CoA ligase: Weevi_1575.
  Phenylacetyl-CoA => 2-(1,2-Epoxy-1,2-dihydrophenyl)acetyl-CoA. Phenylacetyl-CoA + Oxygen + NADPH + H+ <=> 2-(1,2-Epoxy-1,2-dihydrophenyl)acetyl-CoA + H2O + NADP+ (R09838, EC 1.14.13.149). Catalysed by ring-1,2-phenylacetyl-CoA epoxidase subunit PaaE: Weevi_2000.
  (3S)-3-Hydroxyadipyl-CoA => 3-Oxoadipyl-CoA. (3S)-3-Hydroxyadipyl-CoA + NAD+ <=> 3-Oxoadipyl-CoA + NADH + H+ (R06941, EC 1.1.1.157). Catalysed by 3-hydroxybutyryl-CoA dehydrogenase: Weevi_1183.
  2-Hydroxy-6-oxonona-2,4-diene-1,9-dioate => Succinate + 2-Hydroxy-2,4-pentadienoate. 2-Hydroxy-2,4-pentadienoate + Succinate <=> 2-Hydroxy-6-oxonona-2,4-diene-1,9-dioate + H2O (R02603, EC 3.7.1.14). Catalysed by 2-hydroxy-6-oxonona-2,4-dienedioate hydrolase: Weevi_0693.
  Phenylpyruvate <=> L-Phenylalanine. L-Phenylalanine + 2-Oxoglutarate <=> Phenylpyruvate + L-Glutamate (R00694, EC 2.6.1.1). Catalysed by aspartate aminotransferase: Weevi_1216, Weevi_1692.
  Phenylpyruvate => 2-Hydroxyphenylacetate. Phenylpyruvate + Oxygen <=> 2-Hydroxyphenylacetate + CO2 (R01372, EC 1.13.11.27). Catalysed by 4-hydroxyphenylpyruvate dioxygenase: Weevi_0209.
  L-Phenylalanine => L-Tyrosine. Tetrahydrobiopterin + L-Phenylalanine + Oxygen <=> Dihydrobiopterin + L-Tyrosine + H2O (R01795, EC 1.14.16.1). Catalysed by phenylalanine-4-hydroxylase: Weevi_1706.

The pathway described above: Phenylalanine metabolism - Weeksella virosa
KEGG pathway wvi00360
Class: Metabolism > Amino acid metabolism
